Multi-process regulation > Programmed Cell Death (PCD) system > vacuole-mediated cell death > metacaspase-like regulator (MCP2)
Triticum dicoccoides, MapMan bin assignment (PLAZA 5.0)

Identifier: 27.2.4.3
Parent bin: Multi-process regulation > Programmed Cell Death (PCD) system > vacuole-mediated cell death

Genes assigned to this bin (8):
LOC119300880, TRIDC1AG046790, LOC119308370, TRIDC2BG072980, TRIDC1BG052970, LOC119269279, TRIDC1BG052960, LOC119277280
